Erythritol degradation in Cribrihabitans marinus

Class: Carbohydrate metabolism. Proteins placed by automatic annotation (unreviewed entries).

Member: L-erythrulose-1-phosphate isomerase (EC 5.3.1.33). Genes: tpiA (SAMN05444007_101358, A0A1H6RC16)
  L-erythrulose 1-phosphate = D-erythrulose 4-phosphate [RHEA:49588]
